Phytohormone action > strigolactone > biosynthesis > carotenoid cleavage dioxygenase (CCD7)
Salvia bowleyana, MapMan bin assignment (PLAZA 5.0)

Identifier: 11.9.1.2
Parent bin: Phytohormone action > strigolactone > biosynthesis

Genes assigned to this bin (1):
- SalBow5G0249
